Organism: Phenylobacterium soli. Proteins placed by automatic annotation (unreviewed entries).

Sub-pathway: protoheme from protoporphyrin-IX
Step 1 of 1: protoporphyrin ferrochelatase (EC 4.98.1.1); coproporphyrin ferrochelatase (EC 4.99.1.9). Genes: hemH (DJ017_03235, A0A328AG33)
  heme b + 2 H(+) = protoporphyrin IX + Fe(2+) [RHEA:22584]
  Fe-coproporphyrin III + 2 H(+) = coproporphyrin III + Fe(2+) [RHEA:49572]

Pathway: protoheme biosynthesis (porphyrin-containing compound metabolism) in Phenylobacterium soli.
